Organism: Calamus simplicifolius
Source: MapMan bin assignment (PLAZA 5.0)

Genes assigned to this bin (9):
CALSI_Maker00032331 CALSI_Maker00024278 CALSI_Maker00005269 CALSI_Maker00002411 CALSI_Maker00051009 CALSI_Maker00003111 CALSI_Maker00019364 CALSI_Maker00005235 CALSI_Maker00050107

MapMan bin: Cytoskeleton organisation > microtubular network > alpha-beta-Tubulin heterodimer > component alpha-Tubulin
Identifier: 20.1.1.1
Parent bin: Cytoskeleton organisation > microtubular network > alpha-beta-Tubulin heterodimer
